Organism: Chara braunii
Source: MapMan bin assignment (PLAZA 5.0)

Genes assigned to this bin (1):
- CBR_g39348

MapMan bin: Protein translocation > mitochondrion > outer mitochondrion membrane SAM insertion system > component Metaxin
Identifier: 23.2.2.2
Parent bin: Protein translocation > mitochondrion > outer mitochondrion membrane SAM insertion system
